L-histidine degradation into L-glutamate in Nocardioides jishulii

Class: Amino-acid degradation. Proteins placed by automatic annotation (unreviewed entries).

Sub-pathway: N-formimidoyl-L-glutamate from L-histidine
Step 1 of 3: histidine ammonia-lyase (EC 4.3.1.3). Genes: hutH (FC770_01440, A0A4V5TMP7)
  L-histidine = trans-urocanate + NH4(+) [RHEA:21232]
Step 2 of 3: urocanate hydratase (EC 4.2.1.49). Genes: hutU (FC770_01390, A0A4V5TKJ2)
  4-imidazolone-5-propanoate = trans-urocanate + H2O [RHEA:13101]
Step 3 of 3: imidazolonepropionase (EC 3.5.2.7). Genes: hutI (FC770_01310, A0A4U2YRW6)
  4-imidazolone-5-propanoate + H2O = N-formimidoyl-L-glutamate [RHEA:23660]
